Dimethylallyl diphosphate biosynthesis in Nonlabens agnitus

Class: Isoprenoid biosynthesis. Proteins placed by automatic annotation (unreviewed entries).

Other members. Genes: BST86_09145 (A0A2S9WUV3)
